# Propanoate metabolism - Pseudomonas juntendi
KEGG pathway pju00640
Organism: Pseudomonas juntendi (Prokaryotes > Bacteria > other Gammaproteobacteria > Pseudomonas)
Genes are placed on KEGG's reference pathway by orthology. The organism may not use every step.
Class: Metabolism > Carbohydrate metabolism

[Methylcitrate cycle (module M00982, complete in this genome)]
(1) Oxaloacetate + Propanoyl-CoA <=> 2-Methylcitrate. 2-Methylcitrate + CoA <=> Propanoyl-CoA + Oxaloacetate + H2O (R00931, EC 2.3.3.5). Catalysed by 2-methylcitrate synthase: prpC (L1P09_09760).
(2) 2-Methylcitrate => 2-Methyl-trans-aconitate. 2-Methylcitrate <=> 2-Methyl-trans-aconitate + H2O (R11263, EC 4.2.1.117). Catalysed by 2-methylcitrate dehydratase (2-methyl-trans-aconitate forming): acnD (L1P09_09765).
(3) 2-Methyl-trans-aconitate <=> (Z)-But-2-ene-1,2,3-tricarboxylate (R11264, EC 5.3.3.-). Catalysed by 2-methylaconitate isomerase: prpF (L1P09_09770).
(4) (Z)-But-2-ene-1,2,3-tricarboxylate <=> (2S,3R)-3-Hydroxybutane-1,2,3-tricarboxylate. (2S,3R)-3-Hydroxybutane-1,2,3-tricarboxylate <=> (Z)-But-2-ene-1,2,3-tricarboxylate + H2O (R04425, EC 4.2.1.99). Catalysed by aconitate hydratase 2 / 2-methylisocitrate dehydratase: acnB (L1P09_09775); aconitate hydratase A / 2-methylisocitrate dehydratase: acnA (L1P09_07775).
(5) (2S,3R)-3-Hydroxybutane-1,2,3-tricarboxylate <=> Succinate. (2S,3R)-3-Hydroxybutane-1,2,3-tricarboxylate <=> Pyruvate + Succinate (R00409, EC 4.1.3.30). Catalysed by isocitrate/methylisocitrate lyase: aceA (L1P09_09195); methylisocitrate lyase: prpB (L1P09_09755).
(6) Succinate => Fumarate. Quinone + Succinate <=> Hydroquinone + Fumarate (R02164, EC 1.3.5.1). Catalysed by succinate dehydrogenase flavoprotein subunit: sdhA (L1P09_16545); succinate dehydrogenase iron-sulfur subunit: L1P09_16540; succinate dehydrogenase cytochrome b subunit: sdhC (L1P09_16555); succinate dehydrogenase membrane anchor subunit: sdhD (L1P09_16550).
(7) Fumarate => (S)-Malate. (S)-Malate <=> Fumarate + H2O (R01082, EC 4.2.1.2). Catalysed by fumarate hydratase, class I: L1P09_20330; fumarate hydratase, class II: L1P09_04365, L1P09_06045.
(8) (S)-Malate => Oxaloacetate. (S)-Malate + Quinone <=> Oxaloacetate + Hydroquinone (R00361, EC 1.1.5.4). Catalysed by malate dehydrogenase (quinone): mqo (L1P09_03610), mqo (L1P09_18315).

[Further reactions]
* Propanoyl-CoA <=> Propenoyl-CoA. Electron-transferring flavoprotein + Propanoyl-CoA <=> Reduced electron-transferring flavoprotein + Propenoyl-CoA (R04432, EC 1.3.8.1). Catalysed by butyryl-CoA dehydrogenase: L1P09_09385.
* Propenoyl-CoA <=> 3-Hydroxypropionyl-CoA. 3-Hydroxypropionyl-CoA <=> Propenoyl-CoA + H2O (R03045, EC 4.2.1.17). Catalysed by enoyl-CoA hydratase: L1P09_09390; 3-hydroxyacyl-CoA dehydrogenase / enoyl-CoA hydratase / 3-hydroxybutyryl-CoA epimerase / enoyl-CoA isomerase: fadB (L1P09_07880).
* 3-Oxopropanoate => Acetyl-CoA. 3-Oxopropanoate + CoA + NAD+ <=> Acetyl-CoA + CO2 + NADH + H+ (R00705, EC 1.2.1.18, 1.2.1.27). Catalysed by malonate-semialdehyde dehydrogenase (acetylating) / methylmalonate-semialdehyde dehydrogenase: L1P09_02885, L1P09_21420.
* 3-Oxopropanoate => Acetyl-CoA. 3-Oxopropanoate + CoA + NADP+ <=> Acetyl-CoA + CO2 + NADPH + H+ (R00706, EC 1.2.1.18). Catalysed by malonate-semialdehyde dehydrogenase (acetylating) / methylmalonate-semialdehyde dehydrogenase: L1P09_02885, L1P09_21420.
* Propanoyl-CoA <=> Propionyladenylate. Propionyladenylate + CoA <=> AMP + Propanoyl-CoA (R00926, EC 6.2.1.1, 6.2.1.17). Catalysed by acetyl-CoA synthetase: L1P09_09370, acs (L1P09_17705), acs (L1P09_21615); propionyl-CoA synthetase: L1P09_09830.
* Propionyladenylate <=> Propanoate. ATP + Propanoate <=> Diphosphate + Propionyladenylate (R01354, EC 6.2.1.1, 6.2.1.17). Catalysed by acetyl-CoA synthetase: L1P09_09370, acs; propionyl-CoA synthetase: L1P09_09830.
* Propanoyl phosphate <=> Propanoyl-CoA. Propanoyl-CoA + Orthophosphate <=> Propanoyl phosphate + CoA (R00921, EC 2.3.1.8). Catalysed by phosphate acetyltransferase: pta (L1P09_03710).
* Thiamin diphosphate + 2-Oxobutanoate => 2-(alpha-Hydroxypropyl)thiamine diphosphate. 2-Oxobutanoate + Thiamin diphosphate <=> 2-(alpha-Hydroxypropyl)thiamine diphosphate + CO2 (R10996, EC 1.2.4.4). Catalysed by 2-oxoisovalerate dehydrogenase E1 component subunit alpha: L1P09_17545; 2-oxoisovalerate dehydrogenase E1 component subunit beta: L1P09_17550.
* 2-(alpha-Hydroxypropyl)thiamine diphosphate + Enzyme N6-(lipoyl)lysine <=> Enzyme N6-(S-propyldihydrolipoyl)lysine + Thiamin diphosphate (R10997, EC 1.2.4.4). Catalysed by 2-oxoisovalerate dehydrogenase E1 component subunit alpha: L1P09_17545; 2-oxoisovalerate dehydrogenase E1 component subunit beta: L1P09_17550.
* Enzyme N6-(S-propyldihydrolipoyl)lysine => Enzyme N6-(dihydrolipoyl)lysine + Propanoyl-CoA. Propanoyl-CoA + Enzyme N6-(dihydrolipoyl)lysine <=> CoA + Enzyme N6-(S-propyldihydrolipoyl)lysine (R10998, EC 2.3.1.168). Catalysed by 2-oxoisovalerate dehydrogenase E2 component (dihydrolipoyl transacylase): L1P09_17555.
* Enzyme N6-(dihydrolipoyl)lysine => Enzyme N6-(lipoyl)lysine. Enzyme N6-(dihydrolipoyl)lysine + NAD+ <=> Enzyme N6-(lipoyl)lysine + NADH + H+ (R07618, EC 1.8.1.4). Catalysed by dihydrolipoyl dehydrogenase: lpdA (L1P09_16525), lpdA (L1P09_17560), lpdA (L1P09_25085).
* 3-Oxopropanoate <=> beta-Alanine. L-Alanine + 3-Oxopropanoate <=> Pyruvate + beta-Alanine (R00907, EC 2.6.1.18). Catalysed by beta-alanine--pyruvate transaminase: L1P09_02880.
* Acetyl-CoA => Malonyl-CoA. ATP + Acetyl-CoA + HCO3- <=> ADP + Orthophosphate + Malonyl-CoA (R00742, EC 6.4.1.2). Catalysed by acetyl-CoA carboxylase, biotin carboxylase subunit: accC (L1P09_02690); acetyl-CoA carboxylase carboxyl transferase subunit alpha: L1P09_05325; acetyl-CoA carboxylase carboxyl transferase subunit beta: accD (L1P09_07005); acetyl-CoA carboxylase biotin carboxyl carrier protein: accB (L1P09_02695).
* (S)-Methylmalonate semialdehyde => Propanoyl-CoA. (S)-Methylmalonate semialdehyde + CoA + NAD+ <=> Propanoyl-CoA + CO2 + NADH + H+ (R00935, EC 1.2.1.27). Catalysed by malonate-semialdehyde dehydrogenase (acetylating) / methylmalonate-semialdehyde dehydrogenase: L1P09_02885, L1P09_21420.
* Succinate <=> Succinyl-CoA. ATP + Succinate + CoA <=> ADP + Orthophosphate + Succinyl-CoA (R00405, EC 6.2.1.5). Catalysed by succinyl-CoA synthetase alpha subunit: sucD (L1P09_16515); succinyl-CoA synthetase beta subunit: sucC (L1P09_16520).

[Modules complete in this genome]
* Methylcitrate cycle (M00982)
